N(7)-methylguanine-tRNA biosynthesis in Actinoplanes octamycinicus

Class: tRNA modification. Proteins placed by automatic annotation (unreviewed entries).

Member: tRNA (guanine(46)-N(7))-methyltransferase (EC 2.1.1.33). Genes: trmB (BJY16_009107, A0A7W7H7V7)
  guanosine(46) in tRNA + S-adenosyl-L-methionine = N(7)-methylguanosine(46) in tRNA + S-adenosyl-L-homocysteine [RHEA:42708]
